Pathway: Proteasome - Nocardiopsis sp. LDBS0036
KEGG pathway nocb03050
Organism: Nocardiopsis sp. LDBS0036 (Prokaryotes > Bacteria > Actinomycetota > Nocardiopsis)
Genes are placed on KEGG's reference pathway by orthology. The organism may not use every step.
Only part of this genome's gene assignments is listed here.
Class: Genetic Information Processing > Folding, sorting and degradation

The proteasome is a protein-destroying apparatus involved in many essential cellular functions, such as regulation of cell cycle, cell differentiation, signal transduction pathways, antigen processing for appropriate immune responses, stress signaling, inflammatory responses, and apoptosis. It is capable of degrading a variety of cellular proteins in a rapid and timely fashion and most substrate proteins are modified by ubiquitin before their degradation by the proteasome. The proteasome is a large protein complex consisting of a proteolytic core called the 20S particle and ancillary factors that regulate its activity in various ways. The most common form is the 26S proteasome containing one 20S core particle and two 19S regulatory particles that enable the proteasome to degrade ubiquitinated proteins by an ATP-dependent mechanism. Another form is the immunoproteasome containing two 11S regulatory particles, PA28 alpha and PA28 beta, which are induced by interferon gamma under the conditions of intensified immune response. Other regulatory particles include PA28 gamma and PA200. Although PA28 gamma also belongs to a family of activators of the 20S proteasome, it is localized within the nucleus and forms a homoheptamer. PA28 gamma has been implicated in the regulation of cell cycle progression and apoptosis. PA200 has been identified as a large nuclear protein that stimulates proteasomal hydrolysis of peptides.

## Genes
prcA (UIS43_01180): (GenBank) proteasome subunit alpha [K03432; EC 3.4.25.1]
prcB (UIS43_01175): (GenBank) proteasome subunit beta [K03433; EC 3.4.25.1]
arc (UIS43_01130): proteasome ATPase [K13527]
